One subsystem of AGORA2 Oxalobacter formigenes HOxBLS, a genome-scale metabolic model of Oxalobacter formigenes HOxBLS, version 2.01: 18 reactions and 4 genes.
Reactions are grouped by the subsystem they have in other AGORA2 strains.

reaction | equation | compartment | EC | gene rule | PMID
Hydrolysis of L-alanyl-L-aspartate | L-alanyl-L-aspartate + H2O ⇌ L-alanine + L-aspartate | cytoplasm | 3.4.11.23 | 556268.6.peg.11 or 556268.6.peg.143 or 556268.6.peg.1549 or 556268.6.peg.791 | -
Hydrolysis of L-alanyl-L-glutamine | L-alanyl-L-glutamine + H2O ⇌ L-alanine + L-glutamine | cytoplasm | 3.4.11.23 | 556268.6.peg.11 or 556268.6.peg.143 or 556268.6.peg.1549 or 556268.6.peg.791 | -
Hydrolysis of L-alanyl-L-glutamate | L-alanyl-L-glutamate + H2O ⇌ L-alanine + L-glutamate | cytoplasm | 3.4.11.23 | 556268.6.peg.11 or 556268.6.peg.143 or 556268.6.peg.1549 or 556268.6.peg.791 | -
Hydrolysis of L-alanylglycine | L-alanylglycine + H2O ⇌ L-alanine + Glycine | cytoplasm | 3.4.11.23 | 556268.6.peg.11 or 556268.6.peg.143 or 556268.6.peg.1549 or 556268.6.peg.791 | -
Hydrolysis of L-alanyl-L-histidine | L-alanyl-L-histidine + H2O ⇌ L-alanine + L-histidine | cytoplasm | 3.4.11.23 | 556268.6.peg.11 or 556268.6.peg.143 or 556268.6.peg.1549 or 556268.6.peg.791 | -
Hydrolysis of L-alanyl-L-leucine | L-alanyl-L-leucine + H2O ⇌ L-alanine + L-leucine | cytoplasm | 3.4.11.23 | 556268.6.peg.11 or 556268.6.peg.143 or 556268.6.peg.1549 or 556268.6.peg.791 | -
Hydrolysis of L-alanyl-L-threonine | L-alanyl-L-threonine + H2O ⇌ L-alanine + L-threonine | cytoplasm | 3.4.11.23 | 556268.6.peg.11 or 556268.6.peg.143 or 556268.6.peg.1549 or 556268.6.peg.791 | -
Hydrolysis of L-methionyl-L-alanine | H2O + L-methionyl-L-alanine ⇌ L-alanine + L-methionine | cytoplasm | 3.4.11.23 | 556268.6.peg.11 or 556268.6.peg.143 or 556268.6.peg.1549 or 556268.6.peg.791 | -
Hydrolysis of Glycyl-L-methionine | Glycyl-L-methionine + H2O ⇌ Glycine + L-methionine | cytoplasm | 3.4.11.23 | 556268.6.peg.11 or 556268.6.peg.143 or 556268.6.peg.1549 or 556268.6.peg.791 | -
Hydrolysis of Glycyl-L-asparagine | Glycyl-L-asparagine + H2O ⇌ L-asparagine + Glycine | cytoplasm | 3.4.11.23 | 556268.6.peg.11 or 556268.6.peg.143 or 556268.6.peg.1549 or 556268.6.peg.791 | -
Hydrolysis of Glycyl-L-aspartate | Glycyl-L-aspartate + H2O ⇌ L-aspartate + Glycine | cytoplasm | 3.4.11.23 | 556268.6.peg.11 or 556268.6.peg.143 or 556268.6.peg.1549 or 556268.6.peg.791 | -
Hydrolysis of Glycyl-L-glutamine | Glycyl-L-glutamine + H2O ⇌ L-glutamine + Glycine | cytoplasm | 3.4.11.23 | 556268.6.peg.11 or 556268.6.peg.143 or 556268.6.peg.1549 or 556268.6.peg.791 | -
Hydrolysis of Glycyl-L-glutamate | Glycyl-L-glutamate + H2O ⇌ L-glutamate + Glycine | cytoplasm | 3.4.11.23 | 556268.6.peg.11 or 556268.6.peg.143 or 556268.6.peg.1549 or 556268.6.peg.791 | -
Hydrolysis of Glycylleucine | Glycylleucine + H2O ⇌ Glycine + L-leucine | cytoplasm | 3.4.11.2 | 556268.6.peg.11 or 556268.6.peg.143 or 556268.6.peg.1549 or 556268.6.peg.791 | -
Hydrolysis of Glycylphenylalanine | Glycylphenylalanine + H2O ⇌ Glycine + L-phenylalanine | cytoplasm | 3.4.11.2 | 556268.6.peg.11 or 556268.6.peg.143 or 556268.6.peg.1549 or 556268.6.peg.791 | -
Hydrolysis of Prolylglycine | Glycylproline + H2O ⇌ Glycine + L-proline | cytoplasm | 3.4.13.18 | 556268.6.peg.11 or 556268.6.peg.143 or 556268.6.peg.1549 or 556268.6.peg.791 | -
Hydrolysis of Glycyl-L-tyrosine | Glycyl-L-tyrosine + H2O ⇌ Glycine + L-tyrosine | cytoplasm | 3.4.11.23 | 556268.6.peg.11 or 556268.6.peg.143 or 556268.6.peg.1549 or 556268.6.peg.791 | -
Gly-Cys aminopeptidase | Gly-Cys + H2O → L-cysteine + Glycine | cytoplasm | - | 556268.6.peg.11 or 556268.6.peg.143 or 556268.6.peg.1549 or 556268.6.peg.791 | -

Subsystem: Peptide metabolism